EMBL GEMs Caldicoprobacter oshimai DSM 21659: Central Metabolism
Organism: Caldicoprobacter oshimai DSM 21659
3 reactions and 4 genes.
The model file names no subsystems; reactions are grouped by the subsystem or pathway that their identifiers have in BiGG, VMH, KEGG or MetaCyc, so a group may be only a fragment of its pathway.

1. Isobutyryl-CoA mutase (IBTMr), EC 5.4.99.13
   Butanoyl-CoA <=> Isobutyryl-CoA  (cytosol)

2. Inositol 2-dehydrogenase (INS2D), EC 1.1.1.18
   Myo-Inositol + NAD+ => H+ + NADH + 2-Inosose  (cytosol)
   Genes: WP_025747611.1 or WP_025748241.1 or WP_035147258.1

3. Pyruvate,phosphate dikinase. (PPDK), EC 2.7.9.1
   ATP + Phosphate + Pyruvate => AMP + H+ + Phosphoenolpyruvate + Diphosphate  (cytosol)
   Genes: WP_025747097.1